UDP-alpha-D-xylose biosynthesis in Dufourea novaeangliae

Class: Nucleotide-sugar biosynthesis. Proteins placed by automatic annotation (unreviewed entries).

Other members. Genes: WN55_00260 (A0A154PE89)
